Arginine and proline metabolism in Psychrobacter glaciei
Subsystem of Psychrobacter_glaciei_A18_bc62_testmultiplegenomes (TheMEMOLab/SalmonMicrobialGenomeAtlas_SMGA), a genome-scale metabolic model of Psychrobacter glaciei. It holds 25 reactions and 31 genes.

1. trans-4-Hydroxy-L-proline 2-epimerase
   trans-4-hydroxy-L-proline <=> cis-4-Hydroxy-D-proline  (cytosol)
   Genes: Psychrobacter_glaciei_A18_bc62__testmultiplegenomes.RAST.CDS.1313

2. 5-deoxyadenosine nuclosidase
   5-Deoxyadenosine + Water => 5-deoxyribose + Adenine  (cytosol)

3. acetylornithine transaminase, EC 2.6.1.11
   N(2)-acetyl-L-ornithine + 2-Oxoglutarate <=> 2-acetamido-5-oxopentanoate + L-glutamate  (cytosol)
   Genes: Psychrobacter_glaciei_A18_bc62__testmultiplegenomes.RAST.CDS.1051

4. glutamate 5-kinase, EC 2.7.2.11
   ATP + L-glutamate => ADP + L-Glutamate 5-phosphate  (cytosol)
   Genes: Psychrobacter_glaciei_A18_bc62__testmultiplegenomes.RAST.CDS.554

5. Glutamate-5-semialdehyde dehydrogenase, reversible
   L-Glutamate 5-phosphate + proton + Nicotinamide adenine dinucleotide phosphate - reduced <=> L-Glutamate 5-semialdehyde + Nicotinamide adenine dinucleotide phosphate + hydrogenphosphate  (cytosol)
   Genes: Psychrobacter_glaciei_A18_bc62__testmultiplegenomes.RAST.CDS.2296

6. ornithine transacetylase, EC 2.3.1.35
   N(2)-acetyl-L-ornithine + L-glutamate <=> N-acetyl-L-glutamate(2-) + Ornithine  (cytosol)
   Genes: Psychrobacter_glaciei_A18_bc62__testmultiplegenomes.RAST.CDS.1339

7. acetylglutamate kinase, EC 2.7.2.8
   N-acetyl-L-glutamate(2-) + ATP => N-acetyl-L-gamma-glutamyl phosphate(3-) + ADP  (cytosol)
   Genes: Psychrobacter_glaciei_A18_bc62__testmultiplegenomes.RAST.CDS.1938

8. ornithine cyclodeaminase, EC 4.3.1.12
   Ornithine => Ammonium + L-proline  (cytosol)
   Genes: Psychrobacter_glaciei_A18_bc62__testmultiplegenomes.RAST.CDS.1829 or Psychrobacter_glaciei_A18_bc62__testmultiplegenomes.RAST.CDS.1394

9. L-ProlineNADP+ 5-oxidoreductase
   Nicotinamide adenine dinucleotide phosphate + L-proline <=> 1-Pyrroline-5-carboxylate + 2 proton + Nicotinamide adenine dinucleotide phosphate - reduced  (cytosol)
   Genes: Psychrobacter_glaciei_A18_bc62__testmultiplegenomes.RAST.CDS.2493

10. L-ProlineNAD+ 5-Oxidoreductase, EC 1.5.1.2, 1.5.99.8
   Nicotinamide adenine dinucleotide + L-proline => 1-Pyrroline-5-carboxylate + 2 proton + Nicotinamide adenine dinucleotide - reduced  (cytosol)
   Genes: Psychrobacter_glaciei_A18_bc62__testmultiplegenomes.RAST.CDS.2493

11. Proline Dehydrogenase, EC 1.5.-.-, 1.5.99.8
   Flavin adenine dinucleotide oxidized + L-proline => 1-Pyrroline-5-carboxylate + Flavin adenine dinucleotide reduced + proton  (cytosol)
   Genes: Psychrobacter_glaciei_A18_bc62__testmultiplegenomes.RAST.CDS.1406 or Psychrobacter_glaciei_A18_bc62__testmultiplegenomes.RAST.CDS.1405

12. Agmantine deiminase
   agmatinium(2+) + Water => N-Carbamoylputrescine + Ammonium  (cytosol)
   Genes: Psychrobacter_glaciei_A18_bc62__testmultiplegenomes.RAST.CDS.774 or Psychrobacter_glaciei_A18_bc62__testmultiplegenomes.RAST.CDS.775

13. N-Carbamoylputrescine amidase
   Water + 2 proton + N-Carbamoylputrescine => Carbon dioxide + Ammonium + Putrescine  (cytosol)
   Genes: Psychrobacter_glaciei_A18_bc62__testmultiplegenomes.RAST.CDS.776

14. carboxyspermidine:NADP+ oxidoreductase, EC 1.5.1.43
   L-Aspartate 4-semialdehyde + Nicotinamide adenine dinucleotide phosphate - reduced + Putrescine <=> Carboxyspermidine + Water + Nicotinamide adenine dinucleotide phosphate  (cytosol)
   Genes: Psychrobacter_glaciei_A18_bc62__testmultiplegenomes.RAST.CDS.1426

15. carboxyspermidine decarboxylase, EC 4.1.1, 4.1.1.96
   Carboxyspermidine + 2 proton => Carbon dioxide + Spermidine  (cytosol)
   Genes: Psychrobacter_glaciei_A18_bc62__testmultiplegenomes.RAST.CDS.1427

16. allophanate hydrolase, EC 3.5.1.54
   Allophanate + Water + 3 proton => 2 Carbon dioxide + 2 Ammonium  (cytosol)
   Genes: Psychrobacter_glaciei_A18_bc62__testmultiplegenomes.RAST.CDS.1235 and (Psychrobacter_glaciei_A18_bc62__testmultiplegenomes.RAST.CDS.1234 or Psychrobacter_glaciei_A18_bc62__testmultiplegenomes.RAST.CDS.1233)

17. amidase, EC 3.5.1.4
   4-Guanidinobutanamide + Water => 4-Guanidinobutanoate + Ammonium  (cytosol)
   Genes: Psychrobacter_glaciei_A18_bc62__testmultiplegenomes.RAST.CDS.1504

18. 4-Guanidinobutanoate amidinohydrolase
   4-Guanidinobutanoate + Water <=> 4-Aminobutanoate + Urea  (cytosol)
   Genes: Psychrobacter_glaciei_A18_bc62__testmultiplegenomes.RAST.CDS.1506 or Psychrobacter_glaciei_A18_bc62__testmultiplegenomes.RAST.CDS.1507

19. urease, EC 3.5.1.5
   Water + 2 proton + Urea => Carbon dioxide + 2 Ammonium  (cytosol)
   Genes: (Psychrobacter_glaciei_A18_bc62__testmultiplegenomes.RAST.CDS.1211 and Psychrobacter_glaciei_A18_bc62__testmultiplegenomes.RAST.CDS.1206 and Psychrobacter_glaciei_A18_bc62__testmultiplegenomes.RAST.CDS.1209 and Psychrobacter_glaciei_A18_bc62__testmultiplegenomes.RAST.CDS.1210) or (Psychrobacter_glaciei_A18_bc62__testmultiplegenomes.RAST.CDS.1207 and Psychrobacter_glaciei_A18_bc62__testmultiplegenomes.RAST.CDS.1208)

20. amidase, EC 3.5.1.11, 3.5.1.4
   Water + 2-Phenylacetamide => Ammonium + phenylacetate  (cytosol)
   Genes: Psychrobacter_glaciei_A18_bc62__testmultiplegenomes.RAST.CDS.1504

21. amidase, EC 3.5.1.4
   Acetamide + Water => Acetate + Ammonium  (cytosol)
   Genes: Psychrobacter_glaciei_A18_bc62__testmultiplegenomes.RAST.CDS.1504

22. amidase, EC 3.5.1.4
   Acrylamide + Water => acrylate + Ammonium  (cytosol)
   Genes: Psychrobacter_glaciei_A18_bc62__testmultiplegenomes.RAST.CDS.1504

23. Arginine deiminase
   L-arginine + Water => L-citrulline + Ammonium  (cytosol)
   Genes: Psychrobacter_glaciei_A18_bc62__testmultiplegenomes.RAST.CDS.1187

24. Carbamate kinase, EC 2.7.2.2
   ATP + Carbon dioxide + Ammonium <=> ADP + Carbamoyl phosphate + 2 proton  (cytosol)
   Genes: Psychrobacter_glaciei_A18_bc62__testmultiplegenomes.RAST.CDS.1189

25. 5-Methylthioadenosine Phosphorylase, EC 2.4.2.28
   5-Methylthioadenosine + hydrogenphosphate => 5-Methylthio-5-deoxy-D-ribose 1-phosphate + Adenine  (cytosol)
   Genes: Psychrobacter_glaciei_A18_bc62__testmultiplegenomes.RAST.CDS.1675

Genes: Psychrobacter_glaciei_A18_bc62__testmultiplegenomes.RAST.CDS.1506, Psychrobacter_glaciei_A18_bc62__testmultiplegenomes.RAST.CDS.1507, Psychrobacter_glaciei_A18_bc62__testmultiplegenomes.RAST.CDS.1313, Psychrobacter_glaciei_A18_bc62__testmultiplegenomes.RAST.CDS.1938, Psychrobacter_glaciei_A18_bc62__testmultiplegenomes.RAST.CDS.1051, Psychrobacter_glaciei_A18_bc62__testmultiplegenomes.RAST.CDS.774, Psychrobacter_glaciei_A18_bc62__testmultiplegenomes.RAST.CDS.775, Psychrobacter_glaciei_A18_bc62__testmultiplegenomes.RAST.CDS.1235, Psychrobacter_glaciei_A18_bc62__testmultiplegenomes.RAST.CDS.1234, Psychrobacter_glaciei_A18_bc62__testmultiplegenomes.RAST.CDS.1233, Psychrobacter_glaciei_A18_bc62__testmultiplegenomes.RAST.CDS.1504, Psychrobacter_glaciei_A18_bc62__testmultiplegenomes.RAST.CDS.1187, Psychrobacter_glaciei_A18_bc62__testmultiplegenomes.RAST.CDS.1189, Psychrobacter_glaciei_A18_bc62__testmultiplegenomes.RAST.CDS.1427, Psychrobacter_glaciei_A18_bc62__testmultiplegenomes.RAST.CDS.1426, Psychrobacter_glaciei_A18_bc62__testmultiplegenomes.RAST.CDS.2296, Psychrobacter_glaciei_A18_bc62__testmultiplegenomes.RAST.CDS.554, Psychrobacter_glaciei_A18_bc62__testmultiplegenomes.RAST.CDS.1675, Psychrobacter_glaciei_A18_bc62__testmultiplegenomes.RAST.CDS.776, Psychrobacter_glaciei_A18_bc62__testmultiplegenomes.RAST.CDS.1829, Psychrobacter_glaciei_A18_bc62__testmultiplegenomes.RAST.CDS.1394, Psychrobacter_glaciei_A18_bc62__testmultiplegenomes.RAST.CDS.1339, Psychrobacter_glaciei_A18_bc62__testmultiplegenomes.RAST.CDS.2493, Psychrobacter_glaciei_A18_bc62__testmultiplegenomes.RAST.CDS.1406, Psychrobacter_glaciei_A18_bc62__testmultiplegenomes.RAST.CDS.1405, Psychrobacter_glaciei_A18_bc62__testmultiplegenomes.RAST.CDS.1211, Psychrobacter_glaciei_A18_bc62__testmultiplegenomes.RAST.CDS.1206, Psychrobacter_glaciei_A18_bc62__testmultiplegenomes.RAST.CDS.1209, Psychrobacter_glaciei_A18_bc62__testmultiplegenomes.RAST.CDS.1210, Psychrobacter_glaciei_A18_bc62__testmultiplegenomes.RAST.CDS.1207, Psychrobacter_glaciei_A18_bc62__testmultiplegenomes.RAST.CDS.1208